Phosphatidylglycerol biosynthesis in Danaus chrysippus

Class: Phospholipid metabolism. Proteins placed by automatic annotation (unreviewed entries).

Sub-pathway: phosphatidylglycerol from CDP-diacylglycerol
Step 1 of 2: CDP-diacylglycerol--glycerol-3-phosphate 1-phosphatidyltransferase (EC 2.7.8.5). Genes: DCHRY22_LOCUS15283 (A0A8J2R4V2)
  a CDP-1,2-diacyl-sn-glycerol + sn-glycerol 3-phosphate = a 1,2-diacyl-sn-glycero-3-phospho-(1'-sn-glycero-3'-phosphate) + CMP + H(+) [RHEA:12593]
